Organism: Noviherbaspirillum sedimenti. Proteins placed by automatic annotation (unreviewed entries).

Member: 3-deoxy-8-phosphooctulonate synthase (EC 2.5.1.55). Genes: kdsA (D3878_00410, A0A3A3FZZ4)
  D-arabinose 5-phosphate + phosphoenolpyruvate + H2O = 3-deoxy-alpha-D-manno-2-octulosonate-8-phosphate + phosphate [RHEA:14053]

Pathway: lipopolysaccharide biosynthesis (bacterial outer membrane biogenesis) in Noviherbaspirillum sedimenti.
